A KEGG organism pathway
Organism: Pan paniscus (bonobo) (Eukaryotes > Animals > Mammals > Primates)
Derived from the reference map by orthology, which does not show that the pathway is active here.

Interactions and regulation (reference wiring, genes placed by orthology):
- IFNG activates PSME1 group (PSME1, PSME2, PSME3, 100973071 [PSME2]).
- TNF activates PSME1 group.
- TAPBP binds MHC-A group (MHC-A, PAPA-C, 100977055 [MHC1], 100978457 [MHC1], 100978774 [MHC1], 100979338 [MHC1], 100982859 [MHC1], 100993452 [MHC1]) and TAP1/TAP2.
- MHC-A group changes state to MHC-A group.
- MHC-A group activates 100975083 [TRBV] group (100975083 [TRBV], 100982662 [TRBV], 100983000 [TRBV], 100985012 [TRBV], 100988045 [TRBV], 100988366 [TRBV], 100995080 [TRBV]) and KLRD1 group (KLRD1, KLRC4, 100990924 [KLRC1], 100991458 [KLRC2_3], 100986982 [KIR3DL], 100992623 [KIR3DL], 100994016 [KIR3DL], 117977013 [KIR3DL], 134728424 [KIR3DL], 134729565 [KIR3DL], 134729566 [KIR3DL], 134729568 [KIR3DL], 134729569 [KIR3DL], 134729572 [KIR2DL1_2_3]).
- CD8A/CD8B binds MHC-A group.
- LGMN activates CD74.
- CD74 changes state to CD74.
- CTSB group (CTSB, CTSL, CTSS, 100991994 [CTSL], 117974585 [CTSL], 117974773 [CTSL], 117974780 [CTSL], 117974781 [CTSL], 117978205 [CTSL], 129393153 [CTSL]) activates CD74.
- 100967376 [MHC2] group (100967376 [MHC2], 100967723 [MHC2], MHC-DMB, 100968989 [MHC2], 100970847 [MHC2], 100972641 [MHC2], 100972994 [MHC2], 100973583 [MHC2], 100979649 [MHC2], 100986750 [MHC2], 100987081 [MHC2], 100987433 [MHC2], 100993508 [MHC2], 100993847 [MHC2], 100994561 [MHC2], 100995226 [MHC2], 100995577 [MHC2], 134730587 [MHC2]) activates CD74.
- CD4 binds 100967376 [MHC2] group.
- 100967376 [MHC2] group activates 100975083 [TRBV] group.
- CIITA activates RFX5/RFXANK/RFXAP, CREB1 and NFYA/NFYB/NFYC.
- 100967376 [MHC2] group changes state to 100967376 [MHC2] group.

Genes:
- CTSB (100987583): cathepsin B isoform X2 [K01363; EC 3.4.22.1]
- CTSL (100987260): cathepsin L1 [K01365; EC 3.4.22.15]
- 100991994: LOW QUALITY PROTEIN: putative inactive cathepsin L-like protein CTSL3P [K01365; EC 3.4.22.15]
- 117974585: LOW QUALITY PROTEIN: cathepsin L1-like [K01365; EC 3.4.22.15]
- 117974773: cathepsin L1-like [K01365; EC 3.4.22.15]
- 117974780: cathepsin L1-like [K01365; EC 3.4.22.15]
- 117974781: LOW QUALITY PROTEIN: cathepsin L1-like [K01365; EC 3.4.22.15]
- 117978205: cathepsin L1-like [K01365; EC 3.4.22.15]
- 129393153: procathepsin L-like [K01365; EC 3.4.22.15]
- CTSS (100975000): cathepsin S [K01368; EC 3.4.22.27]
- LGMN (100979480): legumain isoform X1 [K01369; EC 3.4.22.34]
- TNF (100977674): tumor necrosis factor [K03156]
- 100968349: heat shock cognate 71 kDa protein-like [K03283]
- HSPA8 (100974669): heat shock cognate 71 kDa protein [K03283]
- HSPA1B (100975645): heat shock 70 kDa protein 1B [K03283]
- HSPA1A (100975983): heat shock 70 kDa protein 1A [K03283]
- 100981595: LOW QUALITY PROTEIN: heat shock cognate 71 kDa protein-like [K03283]
- HSPA1L (100993344): heat shock 70 kDa protein 1-like isoform X1 [K03283]
- HSPA6 (117976053): heat shock 70 kDa protein 6 [K03283]
- 117976058: LOW QUALITY PROTEIN: heat shock 70 kDa protein 6-like [K03283]
- HSP90AB1 (100973292): heat shock protein HSP 90-beta [K04079]
- 100979779: LOW QUALITY PROTEIN: putative heat shock protein HSP 90-beta 4 [K04079]
- HSP90AA1 (100983575): heat shock protein HSP 90-alpha [K04079]
- IFNG (100991779): interferon gamma [K04687]
- TAP1 (100969222): antigen peptide transporter 1 [K05653; EC 7.4.2.14]
- TAP2 (100969573): antigen peptide transporter 2 isoform X2 [K05654; EC 7.4.2.14]
- CREB1 (100974672): cyclic AMP-responsive element-binding protein 1 isoform X2 [K05870]
- CD4 (100970574): T-cell surface glycoprotein CD4 [K06454]
- CD8A (100968474): T-cell surface glycoprotein CD8 alpha chain [K06458]
- CD8B (100969045): T-cell surface glycoprotein CD8 beta chain isoform X1 [K06459]
- CD74 (100971774): HLA class II histocompatibility antigen gamma chain isoform X2 [K06505]
- KLRD1 (100992162): natural killer cells antigen CD94 isoform X1 [K06516]
- 100990924: NKG2-A/NKG2-B type II integral membrane protein isoform X1 [K06541]
- PSME1 (100989889): proteasome activator complex subunit 1 isoform X1 [K06696]
- 100973071: proteasome activator complex subunit 2-like [K06697]
- PSME2 (100973933): proteasome activator complex subunit 2 [K06697]
- PSME3 (100972574): proteasome activator complex subunit 3 [K06698]
- 100977055: patr class I histocompatibility antigen, alpha chain E isoform X2 [K06751]
- MHC-A (100978112): patr class I histocompatibility antigen, A-2 alpha chain-like precursor [K06751]
- 100978457: patr class I histocompatibility antigen, CH28 alpha chain isoform X3 [K06751]
- 100978774: patr class I histocompatibility antigen, alpha chain G isoform X2 [K06751]
- 100979338: putative HLA class I histocompatibility antigen, alpha chain H [K06751]
- PAPA-C (100982294): class I histocompatibility antigen, Gogo-C*0203 alpha chain isoform X2 [K06751]
- 100982859: patr class I histocompatibility antigen, B-2 alpha chain isoform X2 [K06751]
- 100993452: LOW QUALITY PROTEIN: HLA class I histocompatibility antigen, A alpha chain-like [K06751]
- 100967376: RLA class II histocompatibility antigen, DP alpha-1 chain-like [K06752]
- 100967723: HLA class II histocompatibility antigen, DO alpha chain isoform X3 [K06752]
- MHC-DMB (100968410): HLA class II histocompatibility antigen, DM beta chain isoform X1 [K06752]
- 100968989: HLA class II histocompatibility antigen, DM alpha chain isoform X3 [K06752]
- 100970847: HLA class II histocompatibility antigen, DO beta chain [K06752]
- 100972641: HLA class II histocompatibility antigen, DQ beta 2 chain isoform X3 [K06752]
- 100972994: HLA class II histocompatibility antigen, DQ beta 1 chain isoform X2 [K06752]
- 100973583: HLA class II histocompatibility antigen, DQ alpha 2 chain [K06752]
- 100979649: HLA class II histocompatibility antigen, DQ alpha 1 chain [K06752]
- 100986750: HLA class II histocompatibility antigen, DRB1 beta chain [K06752]
- 100987081: HLA class II histocompatibility antigen, DR alpha chain [K06752]
- 100987433: HLA class II histocompatibility antigen, DRB1-10 beta chain-like [K06752]
- 100993508: HLA class II histocompatibility antigen, DQ alpha 1 chain [K06752]
- 100993847: HLA class II histocompatibility antigen, DQ beta 1 chain-like [K06752]
- 100994561: HLA class II histocompatibility antigen, DP beta 1 chain-like isoform X1 [K06752]
- 100995226: HLA class II histocompatibility antigen, DP beta 1 chain [K06752]
- 100995577: HLA class II histocompatibility antigen, DP alpha 1 chain isoform X1 [K06752]
- 134730587: HLA class II histocompatibility antigen, DR beta 5 chain [K06752]
- 100986982: killer cell immunoglobulin-like receptor 3DL2 isoform X1 [K07980]
- 100992623: putative killer cell immunoglobulin-like receptor-like protein KIR3DX1 [K07980]
- 100994016: LOW QUALITY PROTEIN: killer cell immunoglobulin-like receptor 3DL3 [K07980]
- 117977013: putative killer cell immunoglobulin-like receptor like protein KIR3DP1 isoform X1 [K07980]
- 134728424: killer cell immunoglobulin-like receptor 3DL2 isoform X1 [K07980]
- 134729565: killer cell immunoglobulin-like receptor 2DL1 isoform X1 [K07980]
- 134729566: putative killer cell immunoglobulin-like receptor like protein KIR3DP1 isoform X1 [K07980]
- 134729568: LOW QUALITY PROTEIN: putative killer cell immunoglobulin-like receptor like protein KIR3DP1 [K07980]
- 134729569: killer cell immunoglobulin-like receptor 3DL1 isoform X1 [K07980]
- 134729572: killer cell immunoglobulin-like receptor 2DL1 isoform X1 [K07981]
- CANX (100980239): calnexin isoform X3 [K08054]
- B2M (100985062): beta-2-microglobulin isoform X1 [K08055]
- PDIA3 (100986868): protein disulfide-isomerase A3 [K08056; EC 5.3.4.1]
- 117980966: LOW QUALITY PROTEIN: protein disulfide-isomerase A3-like [K08056; EC 5.3.4.1]
- CALR (100985990): calreticulin [K08057]
- TAPBP (100989176): TAP binding protein (tapasin) [K08058]
- IFI30 (100979373): interferon, gamma-inducible protein 30 [K08059]
- CIITA (100973925): MHC class II transactivator isoform X4 [K08060; EC 2.7.11.1]
- RFX5 (100992078): DNA-binding protein RFX5 [K08061]
- RFXANK (100992419): regulatory factor X-associated ankyrin-containing protein [K08062]
- RFXAP (100984854): regulatory factor X-associated protein [K08063]
- NFYA (100979937): nuclear transcription factor Y subunit alpha isoform X8 [K08064]
- NFYB (100979136): nuclear transcription factor Y subunit beta isoform X2 [K08065]
- NFYC (100973162): nuclear transcription factor Y subunit gamma isoform X5 [K08066]
- HSPA4 (100984646): heat shock 70 kDa protein 4 [K09489]
- HSPA5 (100987715): endoplasmic reticulum chaperone BiP [K09490; EC 5.6.1.10]
- 100975083: uncharacterized LOC100975083 [K10785]
- 100982662: uncharacterized LOC100982662 [K10785]
- 100983000: uncharacterized LOC100983000 [K10785]
- 100985012: uncharacterized LOC100985012 [K10785]
- 100988045: uncharacterized LOC100988045 [K10785]
- 100988366: uncharacterized LOC100988366 [K10785]
- 100995080: uncharacterized protein LOC100995080 [K10785]
- 100991458: LOW QUALITY PROTEIN: NKG2-E type II integral membrane protein [K24233]
- KLRC4 (100991809): NKG2-F type II integral membrane protein isoform X1 [K24234]
- HSPA2 (100984890): heat shock-related 70 kDa protein 2 [K26598]
- TAPBPL (100984230): tapasin-related protein [K28445]

The pathway described above: Antigen processing and presentation - Pan paniscus (bonobo)
KEGG pathway pps04612
Class: Organismal Systems > Immune system
